Heme O biosynthesis in Bartonella schoenbuchensis m07a

Class: Porphyrin-containing compound metabolism. Proteins placed by automatic annotation (unreviewed entries).

Sub-pathway: heme O from protoheme
Step 1 of 1: heme o synthase (EC 2.5.1.141). Genes: cyoE (m07a_03330, N6VK84)
  heme b + (2E,6E)-farnesyl diphosphate + H2O = Fe(II)-heme o + diphosphate [RHEA:28070]
